Pathway: Fructose and mannose metabolism - Alistipes putredinis
KEGG pathway aput00051
Organism: Alistipes putredinis (Prokaryotes > Bacteria > Bacteroidota > Alistipes)
Genes are placed on KEGG's reference pathway by orthology. The organism may not use every step.
Class: Metabolism > Carbohydrate metabolism

## GDP-Man biosynthesis, Fru-6P => GDP-Man (module M01000, partly present)
1. D-Fructose 6-phosphate <=> D-Mannose 6-phosphate. D-Mannose 6-phosphate <=> D-Fructose 6-phosphate (R00772, EC 5.3.1.8). Catalysed by mannose-6-phosphate isomerase: L6V35_07290.
2. D-Mannose 6-phosphate <=> D-Mannose 1-phosphate. Reaction R01818. No gene is listed for this step.
3. D-Mannose 1-phosphate => GDP-mannose. GTP + D-Mannose 1-phosphate <=> Diphosphate + GDP-mannose (R00885, EC 2.7.7.13). Catalysed by mannose-1-phosphate guanylyltransferase: L6V35_06005.

## Further reactions
D-Fructose 1,6-bisphosphate <=> D-Glyceraldehyde 3-phosphate. D-Fructose 1,6-bisphosphate <=> Glycerone phosphate + D-Glyceraldehyde 3-phosphate (R01068, EC 4.1.2.13). Catalysed by fructose-bisphosphate aldolase, class II: L6V35_07440.
D-Glyceraldehyde 3-phosphate <=> Glycerone phosphate (R01015, EC 5.3.1.1). Catalysed by triosephosphate isomerase (TIM): tpiA (L6V35_08680).
D-Fructose 1-phosphate <=> Glycerone phosphate + D-Glyceraldehyde (R02568, EC 4.1.2.13). Catalysed by fructose-bisphosphate aldolase, class II: L6V35_07440.
D-Allose 6-phosphate <=> D-Allulose 6-phosphate (R09030, EC 5.3.1.6). Catalysed by ribose 5-phosphate isomerase B: rpiB (L6V35_08700).
